beta-Alanine metabolism - Leucobacter luti
KEGG pathway llut00410
Organism: Leucobacter luti (Prokaryotes > Bacteria > Actinomycetota > Leucobacter)
Projected from a reference pathway through KEGG orthologs, so not all of it need apply to this organism.
Class: Metabolism > Metabolism of other amino acids

## Reactions
- Propanoyl-CoA <=> Propenoyl-CoA. Propanoyl-CoA + Oxygen <=> Propenoyl-CoA + Hydrogen peroxide (R12356, EC 1.3.3.6). Catalysed by acyl-CoA oxidase: K1X41_12085.
- Propenoyl-CoA <=> 3-Hydroxypropionyl-CoA. 3-Hydroxypropionyl-CoA <=> Propenoyl-CoA + H2O (R03045, EC 4.2.1.17). Catalysed by enoyl-CoA hydratase: K1X41_03725.
- 3-Oxopropanoate => Acetyl-CoA. 3-Oxopropanoate + CoA + NAD+ <=> Acetyl-CoA + CO2 + NADH + H+ (R00705, EC 1.2.1.18, 1.2.1.27). Catalysed by malonate-semialdehyde dehydrogenase (acetylating) / methylmalonate-semialdehyde dehydrogenase: K1X41_06750, K1X41_09295.
- 3-Oxopropanoate => Acetyl-CoA. 3-Oxopropanoate + CoA + NADP+ <=> Acetyl-CoA + CO2 + NADPH + H+ (R00706, EC 1.2.1.18). Catalysed by malonate-semialdehyde dehydrogenase (acetylating) / methylmalonate-semialdehyde dehydrogenase: K1X41_06750, K1X41_09295.
- beta-Alanine <=> 3-Oxopropanoate. beta-Alanine + 2-Oxoglutarate <=> 3-Oxopropanoate + L-Glutamate (R00908, EC 2.6.1.19, 2.6.1.55). Catalysed by 4-aminobutyrate aminotransferase / (S)-3-amino-2-methylpropionate transaminase / 5-aminovalerate transaminase: gabT (K1X41_00345), K1X41_14080; taurine---2-oxoglutarate transaminase: K1X41_06745.
- beta-Alanine => Pantothenate. ATP + (R)-Pantoate + beta-Alanine <=> AMP + Diphosphate + Pantothenate (R02473, EC 6.3.2.1). Catalysed by pantoate--beta-alanine ligase: panC (K1X41_11125).
- L-Aspartate => beta-Alanine. L-Aspartate <=> beta-Alanine + CO2 (R00489, EC 4.1.1.15). Catalysed by glutamate decarboxylase: K1X41_09985, K1X41_10565.
- 3-Ureidopropionate <=> beta-Alanine. 3-Ureidopropionate + H2O <=> beta-Alanine + CO2 + Ammonia (R00905, EC 3.5.1.6). Catalysed by beta-ureidopropionase / N-carbamoyl-L-amino-acid hydrolase: K1X41_06790, K1X41_10250.
- 3-Aminopropanal => beta-Alanine. 3-Aminopropanal + NAD+ + H2O <=> beta-Alanine + NADH + H+ (R00904, EC 1.2.1.3). Catalysed by aldehyde dehydrogenase (NAD+): K1X41_06250.
- 4-Aminobutyraldehyde => 4-Aminobutanoate. 4-Aminobutyraldehyde + NAD+ + H2O <=> 4-Aminobutanoate + NADH + H+ (R02549, EC 1.2.1.3). Catalysed by aldehyde dehydrogenase (NAD+): K1X41_06250.

## Compounds on the reference map, across all species
Acetyl-CoA; L-Aspartate; Malonyl-CoA; beta-Alanine; Propanoyl-CoA; Uracil; L-Histidine; 3-Oxopropanoate; Spermidine; 4-Aminobutanoate; Malonate; Carnosine; 5,6-Dihydrouracil; 4-Aminobutyraldehyde; Spermine; Propynoate; Pantothenate; Propenoyl-CoA; 1,3-Diaminopropane; 3-Hydroxypropanoate; N-Acetyl-beta-alanine; beta-Alanyl-N(pi)-methyl-L-histidine; beta-Alanyl-CoA; 3-Ureidopropionate; D-4'-Phosphopantothenate; Quinolinate; beta-Alanyl-L-arginine; beta-Alanyl-L-lysine; 3-Aminopropanal; 3-Hydroxypropionyl-CoA; beta-Nitropropanoate; 3-Aminopropiononitrile

## Related pathways
- Fatty acid biosynthesis; Pyrimidine metabolism; Alanine, aspartate and glutamate metabolism; Arginine and proline metabolism; Cyanoamino acid metabolism; Propanoate metabolism; Pantothenate and CoA biosynthesis
